Arginine and proline metabolism in Slackia heliotrinireducens DSM 20476
Subsystem of EMBL GEMs Slackia heliotrinireducens DSM 20476, a genome-scale metabolic model of Slackia heliotrinireducens DSM 20476. It holds 18 reactions and 17 genes.
The model file names no subsystems; reactions are grouped by the subsystem or pathway that their identifiers have in BiGG, VMH, KEGG or MetaCyc, so a group may be only a fragment of its pathway.

1. Acetylornithine transaminase, EC 2.6.1.11
   N2-Acetyl-L-ornithine + 2-Oxoglutarate <-> N-Acetyl-L-glutamate 5-semialdehyde + L-Glutamate  (cytosol)
   Genes: WP_012799313.1

2. N-acetyl-g-glutamyl-phosphate reductase, EC 1.2.1.38
   N-Acetyl-L-glutamate 5-semialdehyde + NADP+ + Phosphate <-> N-Acetyl-L-glutamyl 5-phosphate + H+ + NADPH  (cytosol)
   Genes: WP_012799310.1

3. N-acetylglutamate synthase, EC 2.3.1.1
   Acetyl-CoA + L-Glutamate -> N-Acetyl-L-glutamate + CoA + H+  (cytosol)
   Genes: WP_012799311.1

4. Acetylglutamate kinase, EC 2.7.2.8
   N-Acetyl-L-glutamate + ATP -> N-Acetyl-L-glutamyl 5-phosphate + ADP  (cytosol)
   Genes: WP_012799312.1

5. Glutamate 5-kinase, EC 2.7.2.11
   ATP + L-Glutamate -> ADP + L-Glutamate 5-phosphate  (cytosol)
   Genes: WP_012798432.1

6. Glutamate-5-semialdehyde dehydrogenase, EC 1.2.1.41
   L-Glutamate 5-phosphate + H+ + NADPH -> L-Glutamate 5-semialdehyde + NADP+ + Phosphate  (cytosol)
   Genes: WP_012799053.1

7. L-glutamate 5-semialdehyde dehydratase (spontaneous)
   L-Glutamate 5-semialdehyde -> 1-Pyrroline-5-carboxylate + H+ + H2O  (cytosol)
   Genes: none (spontaneous)

8. Pyrroline-5-carboxylate reductase, EC 1.5.1.2
   1-Pyrroline-5-carboxylate + 2 H+ + NADPH -> NADP+ + L-Proline  (cytosol)
   Genes: WP_012798751.1

9. Glutamate 5 semialdehyde dehydrogenase, EC 1.2.1.41
   L-Glutamate 5-phosphate + H+ + NADH -> L-Glutamate 5-semialdehyde + NAD+ + Phosphate  (cytosol)
   Genes: WP_012799053.1

10. Carbamoyl-phosphate synthase (glutamine-hydrolysing), EC 6.3.5.5
   2 ATP + L-Glutamine + H2O + Bicarbonate -> 2 ADP + Carbamoyl phosphate + L-Glutamate + 2 H+ + Phosphate  (cytosol)
   Genes: WP_012798449.1 or (WP_012798448.1 and WP_012798449.1) or (WP_012798448.1 and WP_050749612.1)

11. Ornithine carbamoyltransferase, EC 2.1.3.3
   Carbamoyl phosphate + Ornithine <-> L-Citrulline + H+ + Phosphate  (cytosol)
   Genes: WP_012797269.1 or WP_012798383.1

12. Argininosuccinate synthase, EC 6.3.4.5
   L-Aspartate + ATP + L-Citrulline -> AMP + N(omega)-(L-Arginino)succinate + H+ + Diphosphate  (cytosol)
   Genes: WP_012799756.1

13. Argininosuccinate lyase, EC 4.3.2.1
   N(omega)-(L-Arginino)succinate <-> L-Arginine + Fumarate  (cytosol)
   Genes: WP_012799755.1

14. Ornithine cyclodeaminase, EC 4.3.1.12
   Ornithine -> Ammonium + L-Proline  (cytosol)
   Genes: WP_012798496.1

15. Ornithine transaminase, EC 2.6.1.13
   2-Oxoglutarate + Ornithine -> L-Glutamate + L-Glutamate 5-semialdehyde  (cytosol)
   Genes: WP_012799313.1

16. Putrescine Transaminase, EC 2.6.1.82
   2-Oxoglutarate + Putrescine -> 4-Aminobutanal + L-Glutamate  (cytosol)

17. Aminobutyraldehyde dehydrogenase, EC 1.2.1.3
   4-Aminobutanal + H2O + NAD+ -> 4-Aminobutanoate + 2 H+ + NADH  (cytosol)
   Genes: WP_012799525.1

18. 4-aminobutyrate transaminase, EC 2.6.1.19
   4-Aminobutanoate + 2-Oxoglutarate -> L-Glutamate + Succinic semialdehyde  (cytosol)
   Genes: WP_012798303.1 or WP_012799313.1